Arginine and proline metabolism in Coprococcus eutactus ERR2221154
Subsystem of AGORA2 Coprococcus eutactus ERR2221154, a genome-scale metabolic model of Coprococcus eutactus ERR2221154, version 2.01. It holds 12 reactions and 14 genes.

reaction | equation | compartment | EC | gene rule | PMID
5DOAN: 5-deoxyadenosine nuclosidase | 5-Deoxyadenosine + H2O => 5-deoxyribose + Adenine | cytosol | - | - | -
ACOTA: acetylornithine transaminase | N(2)-acetyl-L-ornithine + 2-Oxoglutarate <=> 2-acetamido-5-oxopentanoate + L-glutamate | cytosol | 2.6.1.11 | ERR2221154.contigs.RAST.CDS.1712 or ERR2221154.contigs.RAST.CDS.505 | -
GLU5K: glutamate 5-kinase | ATP + L-glutamate => ADP + L-Glutamate 5-phosphate | cytosol | 2.7.2.11 | ERR2221154.contigs.RAST.CDS.2405 | -
G5SDr: Glutamate-5-semialdehyde dehydrogenase, reversible | L-Glutamate 5-phosphate + H+ + NADPH <=> L-Glutamate 5-semialdehyde + NADP+ + phosphate | cytosol | 1.2.1.41 | ERR2221154.contigs.RAST.CDS.2710 | -
ORNTAC: ornithine transacetylase | N(2)-acetyl-L-ornithine + L-glutamate <=> N-acetyl-L-glutamate(2-) + Ornithine | cytosol | 2.3.1.35 | ERR2221154.contigs.RAST.CDS.739 or ERR2221154.contigs.RAST.CDS.1643 | -
ACGK: acetylglutamate kinase | N-acetyl-L-glutamate(2-) + ATP => N-acetyl-L-gamma-glutamyl phosphate(3-) + ADP | cytosol | 2.7.2.8 | ERR2221154.contigs.RAST.CDS.1644 | -
ORNCD: ornithine cyclodeaminase | Ornithine => Ammonium + L-proline | cytosol | 4.3.1.12 | ERR2221154.contigs.RAST.CDS.1097 | -
P5CRyr: L-ProlineNADP+ 5-oxidoreductase | NADP+ + L-proline <=> 1-Pyrroline-5-carboxylate + 2 H+ + NADPH | cytosol | 1.5.1.2 | ERR2221154.contigs.RAST.CDS.1899 | -
PRO1x: L-ProlineNAD+ 5-Oxidoreductase | NAD+ + L-proline => 1-Pyrroline-5-carboxylate + 2 H+ + NADH | cytosol | 1.5.1.2, 1.5.99.8 | ERR2221154.contigs.RAST.CDS.1899 | -
ARGDC: arginine decarboxylase | L-arginine + H+ => agmatinium(2+) + CO2 | cytosol | 4.1.1.19 | ERR2221154.contigs.RAST.CDS.1204 | -
EHGLAT: L-Erythro-4-Hydroxyglutamate:2-Oxoglutarate Aminotransferase | 2-Oxoglutarate + erythro-4-hydroxy-L-glutamate(1-) => 4-hydroxy-2-oxoglutarate(2-) + L-glutamate | cytosol | 2.6.1.1 | ERR2221154.contigs.RAST.CDS.1217 or ERR2221154.contigs.RAST.CDS.855 | -
MTAN: methylthioadenosine nucleosidase | 5-Methylthioadenosine + H2O => 5-Methylthio-D-ribose + Adenine | cytosol | 3.2.2.16 | (ERR2221154.contigs.RAST.CDS.285 or ERR2221154.contigs.RAST.CDS.2189) and (ERR2221154.contigs.RAST.CDS.285 or ERR2221154.contigs.RAST.CDS.2189) | -